Multi-process regulation > TOR (Target Of Rapamycin) signalling > TOR kinase substrates > S6K-dependent protein translation regulator (MRF)
Schrenkiella parvula, MapMan bin assignment (PLAZA 5.0)

Identifier: 27.10.2.2
Parent bin: Multi-process regulation > TOR (Target Of Rapamycin) signalling > TOR kinase substrates

Genes assigned to this bin (3):
- Sp1g20240
- Sp7g22780
- Sp5g13660
